Homologous recombination - Ignavigranum ruoffiae
KEGG pathway iru03440
Organism: Ignavigranum ruoffiae (Prokaryotes > Bacteria > Bacilli > Ignavigranum)
Projected from a reference pathway through KEGG orthologs, so not all of it need apply to this organism.
Only part of this genome's gene assignments is listed here.
Class: Genetic Information Processing > Replication and repair

Genes:
  pnp (M0R79_07030): polyribonucleotide nucleotidyltransferase [K00962; EC 2.7.7.8]
  dnaB (M0R79_03070): replicative DNA helicase [K02314; EC 5.6.2.3]
  dnaG (M0R79_07975): DNA primase [K02316; EC 2.7.7.101]
  polA (M0R79_00400): DNA polymerase I [K02335; EC 2.7.7.7]
  M0R79_08120: DNA polymerase III subunit alpha [K02337; EC 2.7.7.7]
  dnaN (M0R79_03120): DNA polymerase III subunit beta [K02338; EC 2.7.7.7]
  holA (M0R79_07005): DNA polymerase III subunit delta [K02340; EC 2.7.7.7]
  dnaX (M0R79_03725): DNA polymerase III subunit gamma/tau [K02343; EC 2.7.7.7]
  ruvA (M0R79_08135): Holliday junction branch migration protein RuvA [K03550]
  ruvB (M0R79_08130): holliday junction DNA helicase RuvB [K03551; EC 5.6.2.4]
  recA (M0R79_08160): recombination protein RecA [K03553]
  M0R79_06860: ATP-dependent RecD-like DNA helicase [K03581; EC 3.1.11.5]
  recO (M0R79_08440): DNA repair protein RecO (recombination protein O) [K03584]
  recF (M0R79_03110): DNA replication and repair protein RecF [K03629]
  recN (M0R79_09145): DNA repair protein RecN (Recombination protein N) [K03631]
  recG (M0R79_07165): ATP-dependent DNA helicase RecG [K03655; EC 5.6.2.4]
  pcrA (M0R79_05855): ATP-dependent DNA helicase UvrD/PcrA/SRS2 [K03657; EC 5.6.2.4]
  recU (M0R79_07995): recombination protein U [K03700]
  priA (M0R79_07105): primosomal protein N' (replication factor Y) (superfamily II helicase) [K04066; EC 5.6.2.4]
  recR (M0R79_03735): recombination protein RecR [K06187]
  recJ (M0R79_08400): single-stranded-DNA-specific exonuclease [K07462; EC 3.1.-.-]
  dnaI (M0R79_00365): primosomal protein DnaI [K11144]
  addA (M0R79_07950): ATP-dependent helicase/nuclease subunit A [K16898; EC 5.6.2.4, 3.1.-.-]
